Pathway: Glycolysis / Gluconeogenesis - Chryseobacterium arthrosphaerae
KEGG pathway carh00010
Organism: Chryseobacterium arthrosphaerae (Prokaryotes > Bacteria > Bacteroidota > Chryseobacterium)
Derived from the reference map by orthology, which does not show that the pathway is active here.
Class: Metabolism > Carbohydrate metabolism

## Glycolysis (Embden-Meyerhof pathway), glucose => pyruvate (module M00001, complete in this genome)
(1) alpha-D-Glucose => alpha-D-Glucose 6-phosphate. ATP + alpha-D-Glucose <=> ADP + alpha-D-Glucose 6-phosphate (R01786, EC 2.7.1.2). Catalysed by glucokinase: EGY05_04155; glucokinase: EGY05_21130.
(2) alpha-D-Glucose 6-phosphate <=> D-Fructose 6-phosphate (R13199, EC 5.3.1.9). Catalysed by glucose-6-phosphate isomerase: EGY05_20565.
(3) D-Fructose 6-phosphate => D-Fructose 1,6-bisphosphate. ATP + D-Fructose 6-phosphate <=> ADP + D-Fructose 1,6-bisphosphate (R00756, EC 2.7.1.11). Catalysed by 6-phosphofructokinase 1: pfkA (EGY05_17855).
(4) D-Fructose 1,6-bisphosphate <=> Glycerone phosphate + D-Glyceraldehyde 3-phosphate (R01068, EC 4.1.2.13). Catalysed by fructose-bisphosphate aldolase, class II: fbaA (EGY05_22170).
(5) Glycerone phosphate <=> D-Glyceraldehyde 3-phosphate. D-Glyceraldehyde 3-phosphate <=> Glycerone phosphate (R01015, EC 5.3.1.1). Catalysed by triosephosphate isomerase (TIM): EGY05_04315.
(6) D-Glyceraldehyde 3-phosphate <=> 3-Phospho-D-glyceroyl phosphate. D-Glyceraldehyde 3-phosphate + Orthophosphate + NAD+ <=> 3-Phospho-D-glyceroyl phosphate + NADH + H+ (R01061, EC 1.2.1.12). Catalysed by glyceraldehyde 3-phosphate dehydrogenase (phosphorylating): gap (EGY05_17860).
(7) 3-Phospho-D-glyceroyl phosphate <=> 3-Phospho-D-glycerate. ATP + 3-Phospho-D-glycerate <=> ADP + 3-Phospho-D-glyceroyl phosphate (R01512, EC 2.7.2.3). Catalysed by phosphoglycerate kinase: EGY05_21830.
(8) 3-Phospho-D-glycerate <=> 2-Phospho-D-glycerate. 2-Phospho-D-glycerate <=> 3-Phospho-D-glycerate (R01518, EC 5.4.2.11, 5.4.2.12). Catalysed by 2,3-bisphosphoglycerate-dependent phosphoglycerate mutase: EGY05_09035; 2,3-bisphosphoglycerate-independent phosphoglycerate mutase: EGY05_07350.
(9) 2-Phospho-D-glycerate <=> Phosphoenolpyruvate. 2-Phospho-D-glycerate <=> Phosphoenolpyruvate + H2O (R00658, EC 4.2.1.11). Catalysed by enolase 1/2/3: EGY05_24375.
(10) Phosphoenolpyruvate => Pyruvate. ATP + Pyruvate <=> ADP + Phosphoenolpyruvate (R00200, EC 2.7.1.40). Catalysed by pyruvate kinase: pyk (EGY05_19040).

## Gluconeogenesis, oxaloacetate => fructose-6P (module M00003, complete in this genome)
(1) Oxaloacetate => Phosphoenolpyruvate. ATP + Oxaloacetate <=> ADP + Phosphoenolpyruvate + CO2 (R00341, EC 4.1.1.49). Catalysed by phosphoenolpyruvate carboxykinase (ATP): pckA (EGY05_23750).
(2) Phosphoenolpyruvate <=> 2-Phospho-D-glycerate. Reaction R00658 (EGY05_24375), as in step 9 of module M00001.
(3) 2-Phospho-D-glycerate <=> 3-Phospho-D-glycerate. Reaction R01518 (EGY05_09035, EGY05_07350), as in step 8 of module M00001.
(4) 3-Phospho-D-glycerate <=> 3-Phospho-D-glyceroyl phosphate. Reaction R01512 (EGY05_21830), as in step 7 of module M00001.
(5) 3-Phospho-D-glyceroyl phosphate <=> D-Glyceraldehyde 3-phosphate. Reaction R01061 (gap), as in step 6 of module M00001.
(6) D-Glyceraldehyde 3-phosphate <=> Glycerone phosphate. Reaction R01015 (EGY05_04315), as in step 5 of module M00001.
(7) Glycerone phosphate + D-Glyceraldehyde 3-phosphate <=> D-Fructose 1,6-bisphosphate. Reaction R01068 (fbaA), as in step 4 of module M00001.
(8) D-Fructose 1,6-bisphosphate => D-Fructose 6-phosphate. D-Fructose 1,6-bisphosphate + H2O <=> D-Fructose 6-phosphate + Orthophosphate (R00762, EC 3.1.3.11). Catalysed by fructose-1,6-bisphosphatase I: EGY05_15320.

## Pyruvate oxidation, pyruvate => acetyl-CoA (module M00307, complete in this genome)
(1) Pyruvate + Thiamin diphosphate => 2-(alpha-Hydroxyethyl)thiamine diphosphate. Pyruvate + Thiamin diphosphate <=> 2-(alpha-Hydroxyethyl)thiamine diphosphate + CO2 (R00014, EC 1.2.4.1). Catalysed by pyruvate dehydrogenase E1 component subunit alpha: pdhA (EGY05_07500); pyruvate dehydrogenase E1 component subunit beta: EGY05_16995.
(2) 2-(alpha-Hydroxyethyl)thiamine diphosphate + Enzyme N6-(lipoyl)lysine <=> [Dihydrolipoyllysine-residue acetyltransferase] S-acetyldihydrolipoyllysine + Thiamin diphosphate (R03270, EC 1.2.4.1). Catalysed by pyruvate dehydrogenase E1 component subunit alpha: pdhA; pyruvate dehydrogenase E1 component subunit beta: EGY05_16995.
(3) [Dihydrolipoyllysine-residue acetyltransferase] S-acetyldihydrolipoyllysine <=> Acetyl-CoA + Enzyme N6-(dihydrolipoyl)lysine. Acetyl-CoA + Enzyme N6-(dihydrolipoyl)lysine <=> CoA + [Dihydrolipoyllysine-residue acetyltransferase] S-acetyldihydrolipoyllysine (R02569, EC 2.3.1.12). Catalysed by pyruvate dehydrogenase E2 component (dihydrolipoyllysine-residue acetyltransferase): EGY05_07505.
Alternative to steps 1-3: Pyruvate => Acetyl-CoA. Pyruvate + CoA + NAD+ <=> Acetyl-CoA + CO2 + NADH + H+ (R00209, EC 1.2.1.104). Catalysed by pyruvate dehydrogenase E1 component subunit alpha: pdhA; pyruvate dehydrogenase E1 component subunit beta: EGY05_16995; dihydrolipoyl dehydrogenase: lpdA (EGY05_05685), lpdA (EGY05_10695), lpdA (EGY05_14075); pyruvate dehydrogenase E2 component (dihydrolipoyllysine-residue acetyltransferase): EGY05_07505.
(4) Enzyme N6-(dihydrolipoyl)lysine <=> Enzyme N6-(lipoyl)lysine. Enzyme N6-(dihydrolipoyl)lysine + NAD+ <=> Enzyme N6-(lipoyl)lysine + NADH + H+ (R07618, EC 1.8.1.4). Catalysed by dihydrolipoyl dehydrogenase: lpdA.

## Further reactions
alpha-D-Glucose <=> beta-D-Glucose (R01602, EC 5.1.3.3). Catalysed by aldose 1-epimerase: EGY05_13190.
beta-D-Glucose => beta-D-Glucose 6-phosphate. ATP + beta-D-Glucose <=> ADP + beta-D-Glucose 6-phosphate (R01600, EC 2.7.1.2). Catalysed by glucokinase: EGY05_04155; glucokinase: EGY05_21130.
alpha-D-Glucose 6-phosphate <=> beta-D-Glucose 6-phosphate (R02739, EC 5.3.1.9). Catalysed by glucose-6-phosphate isomerase: EGY05_20565.
alpha-D-Glucose 6-phosphate <=> beta-D-Fructose 6-phosphate (R02740, EC 5.3.1.9). Catalysed by glucose-6-phosphate isomerase: EGY05_20565.
D-Glyceraldehyde 3-phosphate => 3-Phospho-D-glycerate. D-Glyceraldehyde 3-phosphate + NADP+ + H2O <=> 3-Phospho-D-glycerate + NADPH + H+ (R01058, EC 1.2.1.9). Catalysed by glyceraldehyde-3-phosphate dehydrogenase (NADP+): EGY05_12170.
Acetate => Acetyl-CoA. ATP + Acetate + CoA <=> AMP + Diphosphate + Acetyl-CoA (R00235, EC 6.2.1.1). Catalysed by acetyl-CoA synthetase: acs (EGY05_05855).
Acetaldehyde <=> Acetate. Acetaldehyde + NAD+ + H2O <=> Acetate + NADH + H+ (R00710, EC 1.2.1.3). Catalysed by aldehyde dehydrogenase (NAD+): EGY05_10390, EGY05_13970.
Acetaldehyde <=> Acetate. Acetaldehyde + NADP+ + H2O <=> Acetate + NADPH + H+ (R00711, EC 1.2.1.-). Catalysed by aldehyde dehydrogenase: EGY05_15505.
Ethanol <=> Acetaldehyde. Ethanol + NADP+ <=> Acetaldehyde + NADPH + H+ (R00746, EC 1.1.1.2). Catalysed by alcohol dehydrogenase (NADP+): EGY05_18650.
D-Glucose 1-phosphate <=> alpha-D-Glucose 6-phosphate (R00959, EC 5.4.2.2). Catalysed by phosphoglucomutase: EGY05_09930.

## Modules complete in this genome
Glycolysis, core module involving three-carbon compounds (M00002)
Gluconeogenesis, oxaloacetate => fructose-6P (M00003)
Glycolysis (Embden-Meyerhof pathway), glucose => pyruvate (M00001)
Pyruvate oxidation, pyruvate => acetyl-CoA (M00307)
